One subsystem of 1056496.3 (emmamglass/ProbioticsAndWomensHealth), a genome-scale metabolic model of Stutzerimonas nosocomialis: 8 reactions and 9 genes.
The model file names no subsystems; reactions are grouped by the subsystem or pathway that their identifiers have in BiGG, VMH, KEGG or MetaCyc, so a group may be only a fragment of its pathway.
Identifiers like mint:C7M51_02488 are KEGG genes, often of other species, which seem to stand in for this genome's matching genes.

1. (S,S)-Butane-2,3-diol:NAD+ oxidoreductase, EC 1.1.1.76
   (S,S)-2,3-Butanediol + NAD <=> NADH + H+ + ACTN  (cytosol)
   Genes: mint:C7M51_02488 or haj:DU500_11475 or spse:SULPSESMR1_03820 or micg:GJV80_21340

2. Acetoin:NAD+ oxidoreductase, EC 1.1.1.-, 1.1.1.304, 1.1.1.5
   ACTN + NAD <=> DTYL + NADH + H+  (cytosol)
   Genes: mint:C7M51_02488 or haj:DU500_11475 or spse:SULPSESMR1_03820 or micg:GJV80_21340

3. (R)-Acetoin:NAD+ oxidoreductase, EC 1.1.1.303
   (-)-acetoin + NAD <=> NADH + H+ + DTYL  (cytosol)
   Genes: haj:DU500_11475

4. (R,R)-Butane-2,3-diol:NAD+ oxidoreductase, EC 1.1.1.4
   BDOH + NAD <=> NADH + H+ + ACTN  (cytosol)
   Genes: haj:DU500_11475

5. (E)-Glutaconate CoA-transferase, EC 2.8.3.12
   (S)-2-Hydroxyglutarate + Acetyl-CoA <=> 2-Hydroxyglutaryl-CoA + Acetate  (cytosol)
   Genes: prp:M062_01115 or psr:PSTAA_1218

6. 2-Hydroxyglutarate:(acceptor) 2-oxidoreductase, EC 1.1.99.2
   FAD + (S)-2-Hydroxyglutarate <=> 2-Oxoglutarate + FADH2  (cytosol)
   Genes: ccur:IAR63_02185

7. Acetoacetate:CoA ligase (AMP-forming), EC 6.2.1.16
   ATP + CoA + Acetoacetate => PPi + AMP + H+ + Acetoacetyl-CoA  (cytosol)
   Genes: palc:A0T30_12665

8. Butanoyl-Coa:Phosphate Butanoyltransferase, EC 2.3.1.19
   Phosphate + Butyryl-CoA <=> Butanoylphosphate + CoA  (cytosol)
   Genes: gbm:Gbem_3151

Genes: mint:C7M51_02488, haj:DU500_11475, spse:SULPSESMR1_03820, micg:GJV80_21340, prp:M062_01115, psr:PSTAA_1218, ccur:IAR63_02185, palc:A0T30_12665, gbm:Gbem_3151

Subsystem: Butanoate metabolism